One subsystem of KBase model GCF_000013565.1, a genome-scale metabolic model of Jannaschia sp. CCS1: 12 reactions and 23 genes.
The model file names no subsystems; reactions are grouped by the subsystem or pathway that their identifiers have in BiGG, VMH, KEGG or MetaCyc, so a group may be only a fragment of its pathway.

reaction | equation | compartment | EC | gene rule | PMID
5-Amino-2-oxopentanoate:2-oxoglutarate aminotransferase | 2-Oxoglutarate + L-histidinol-phosphate ⇌ L-Glutamate + imidazole acetol-phosphate | cytosol | 2.6.1.9 | JANN_RS17605 and JANN_RS05250 | -
N-Formyl-L-glutamate amidohydrolase | H2O + N-Formyl-L-glutamate ⇌ L-Glutamate + Formate | cytosol | 3.5.1.68 | JANN_RS20280 | -
1-(5-phospho-D-ribosyl)-ATP:diphosphate phospho-alpha-D-ribosyl-transferase | ATP + PRPP → PPi + H+ + Phosphoribosyl-ATP | cytosol | 2.4.2.17 | JANN_RS04815 or JANN_RS04810 | -
Phosphoribosyl-ATP pyrophosphohydrolase | H2O + Phosphoribosyl-ATP → PPi + 2 H+ + Phosphoribosyl-AMP | cytosol | 3.6.1.31 | JANN_RS14175 and JANN_RS12655 | -
1-(5-phospho-D-ribosyl)-AMP 1,6-hydrolase | H2O + Phosphoribosyl-AMP ⇌ phosphoribosylformiminoaicar-phosphate | cytosol | 3.5.4.19 | JANN_RS14175 and JANN_RS12655 | -
N-(5'-Phospho-D-ribosylformimino)-5-amino-1- (5''-phospho-D-ribosyl)-4-imidazolecarboxamide ketol-isomerase | H+ + phosphoribosylformiminoaicar-phosphate ⇌ phosphoribulosylformimino-AICAR-phosphate | cytosol | 5.3.1.16 | JANN_RS14155 | -
Imidazole-glycerol-3-phosphate synthase | L-Glutamine + phosphoribulosylformimino-AICAR-phosphate → L-Glutamate + 2 H+ + D-erythro-imidazol-glycerol-phosphate + AICAR | cytosol | 2.4.2.-, 4.1.3.-, 4.3.2.10 | JANN_RS14140 and JANN_RS14170 | -
D-erythro-1-(Imidazol-4-yl)glycerol 3-phosphate hydro-lyase | D-erythro-imidazol-glycerol-phosphate → H2O + imidazole acetol-phosphate | cytosol | 4.2.1.19 | JANN_RS14135 | -
L-Histidinol-phosphate phosphohydrolase | H2O + L-histidinol-phosphate → Phosphate + L-Histidinol | cytosol | 3.1.3.15 | JANN_RS06270 | -
L-Histidinol:NAD+ oxidoreductase | NAD + L-Histidinol ⇌ NADH + H+ + L-Histidinal | cytosol | 1.1.1.23 | JANN_RS14610 | -
L-Histidinal:NAD+ oxidoreductase | H2O + NAD + L-Histidinal → NADH + 2 H+ + L-Histidine | cytosol | 1.1.1.23 | JANN_RS14610 | -
Imidazole acetaldehyde:NAD+ oxidoreductase | H2O + NAD + Imidazole acetaldehyde → NADH + 2 H+ + 4-Imidazoleacetate | cytosol | 1.2.1.3 | JANN_RS19190 and JANN_RS17780 and JANN_RS19120 and JANN_RS19950 and JANN_RS21105 and JANN_RS03935 and JANN_RS07935 and JANN_RS03990 and JANN_RS20440 and JANN_RS15565 | -

Subsystem: Histidine metabolism